DNA replication in Thermodesulfovibrio aggregans

Class: Genetic information processing. Proteins placed by automatic annotation (unreviewed entries).

Member: ribonucleoside-diphosphate reductase (EC 1.17.4.1). Genes: TAGGR_1751 (A0A0U9HNC9), TAGGR_363 (A0A0U9IB19)
  a 2'-deoxyribonucleoside 5'-diphosphate + [thioredoxin]-disulfide + H2O = a ribonucleoside 5'-diphosphate + [thioredoxin]-dithiol [RHEA:23252]
